Isopentenyl diphosphate biosynthesis via DXP pathway in Microlunatus elymi

Class: Isoprenoid biosynthesis. Proteins placed by automatic annotation (unreviewed entries).

Sub-pathway: isopentenyl diphosphate from 1-deoxy-D-xylulose 5-phosphate
Step 1 of 6: 1-deoxy-D-xylulose-5-phosphate reductoisomerase (EC 1.1.1.267). Genes: dxr (FOE78_10515, A0A516PYM9)
  2-C-methyl-D-erythritol 4-phosphate + NADP(+) = 1-deoxy-D-xylulose 5-phosphate + NADPH + H(+) [RHEA:13717]
Step 2 of 6: 2-C-methyl-D-erythritol 4-phosphate cytidylyltransferase (EC 2.7.7.60). Genes: ispD (FOE78_14050, A0A516Q0C3), ispD (FOE78_21825, A0A516Q413)
  2-C-methyl-D-erythritol 4-phosphate + CTP + H(+) = 4-CDP-2-C-methyl-D-erythritol + diphosphate [RHEA:13429]
Step 3 of 6: 4-(cytidine 5'-diphospho)-2-C-methyl-D-erythritol kinase (EC 2.7.1.148). Genes: ispE (FOE78_20475, A0A516Q3G0)
  4-CDP-2-C-methyl-D-erythritol + ATP = 4-CDP-2-C-methyl-D-erythritol 2-phosphate + ADP + H(+) [RHEA:18437]
Step 4 of 6: 2-C-methyl-D-erythritol 2,4-cyclodiphosphate synthase (EC 4.6.1.12). Genes: ispF (FOE78_21820, A0A516Q6F8)
  4-CDP-2-C-methyl-D-erythritol 2-phosphate = 2-C-methyl-D-erythritol 2,4-cyclic diphosphate + CMP [RHEA:23864]
Step 5 of 6: (E)-4-hydroxy-3-methylbut-2-enyl-diphosphate synthase (flavodoxin) (EC 1.17.7.3). Genes: ispG (FOE78_10525, A0A516PYM6)
  (2E)-4-hydroxy-3-methylbut-2-enyl diphosphate + oxidized [flavodoxin] + H2O + 2 H(+) = 2-C-methyl-D-erythritol 2,4-cyclic diphosphate + reduced [flavodoxin] [RHEA:43604]
Step 6 of 6: 4-hydroxy-3-methylbut-2-enyl diphosphate reductase (EC 1.17.7.4). Genes: ispH (FOE78_19955, A0A516Q693)
  isopentenyl diphosphate + 2 oxidized [2Fe-2S]-[ferredoxin] + H2O = (2E)-4-hydroxy-3-methylbut-2-enyl diphosphate + 2 reduced [2Fe-2S]-[ferredoxin] + 2 H(+) [RHEA:24488]
  dimethylallyl diphosphate + 2 oxidized [2Fe-2S]-[ferredoxin] + H2O = (2E)-4-hydroxy-3-methylbut-2-enyl diphosphate + 2 reduced [2Fe-2S]-[ferredoxin] + 2 H(+) [RHEA:24825]
